Methane metabolism in unclassified Ruminococcus (metagenomic species pangenome msp_0210)
Subsystem of Gut microbiome atlas model msp_0210, a genome-scale metabolic model of unclassified Ruminococcus (metagenomic species pangenome msp_0210). It holds 4 reactions.
The model file names no subsystems; reactions are grouped by the subsystem or pathway that their identifiers have in BiGG, VMH, KEGG or MetaCyc, so a group may be only a fragment of its pathway.

- ATP + D-fructose-6-phosphate → ADP + D-fructose-1,6-bisphosphate in the cytosol. ATP:D-fructose-6-phosphate 1-phosphotransferase (EC 2.7.1.11), no gene assigned.
- D-fructose-1,6-bisphosphate ⇌ Glycerone-phosphate + Glyceraldehyde3-phosphate in the cytosol. D-Fructose-1,6-bisphosphate D-glyceraldehyde-3-phosphate-lyase (EC 4.1.2.13), no gene assigned.
- Coenzyme F420 + H2 → Reduced coenzyme F420 in the cytosol. Hydrogen:(acceptor) oxidoreductase (EC 1.12.98.1), no gene assigned.
- H2O + CO + Oxidizedferredoxin ⇌ CO2 + 3 H+ + Reducedferredoxin in the cytosol. carbon-monoxide,water:ferredoxin oxidoreductase (EC 1.2.7.4), no gene assigned.